Pathway: Flagellar assembly - Aeribacillus pallidus
KEGG pathway apak02040
Organism: Aeribacillus pallidus (Prokaryotes > Bacteria > Bacilli > Aeribacillus)
Derived from the reference map by orthology, which does not show that the pathway is active here.
Only part of this genome's gene assignments is listed here.
Class: Cellular Processes > Cell motility

Genes
AP3564_16170: hypothetical protein [K02390]
AP3564_07690: flagellar hook-associated protein FlgK [K02396]
AP3564_16075: RNA polymerase subunit sigma [K02405]
AP3564_07715: flagellin [K02406]
AP3564_16195: flagellar protein export ATPase FliI [K02412; EC 7.4.2.8]
AP3564_16190: flagellar export protein FliJ [K02413]
AP3564_16160: flagellar basal body-associated protein FliL [K02415]
AP3564_16155: flagellar motor switch protein FliM [K02416]
AP3564_16150: flagellar motor switch phosphatase FliY [K02417]
AP3564_16130: EscS/YscS/HrcS family type III secretion system export apparatus protein [K02420]
